A KEGG organism pathway
Organism: Caretta caretta (Loggerhead turtle) (Eukaryotes > Animals > Reptiles > Testudines)
Genes are placed on KEGG's reference pathway by orthology. The organism may not use every step.

Interactions and regulation (reference wiring, genes placed by orthology)
* PTCH1/PTCH2 inhibits SMO.
* GPR161 activates 3',5'-Cyclic AMP.
* 3',5'-Cyclic AMP activates PRKACB group (PRKACB, 125627801 [PKA], 125627827 [PKA], 125627830 [PKA], 125627831 [PKA]).
* PRKACB group binds CSNK1A1 group (CSNK1A1, CSNK1G2, CSNK1G3, CSNK1G1, CSNK1D, CSNK1E) and GSK3B.
* PRKACB group activates GLI1/GLI2/GLI3 by phosphorylation.
* GLI1/GLI2/GLI3 binds SUFU and KIF7.
* IHH/DHH/SHH binds DISP1.
* HHATL inhibits HHAT.
* IQCE binds the complex of EFCAB7 + EVC/EVC2.
* The complex of ARRB2/ARRB1 + KIF3A activates GLI1/GLI2/GLI3.
* KIF3A binds ARRB2/ARRB1.
* ARRB2/ARRB1 binds GPR161.
* HHIP inhibits IHH/DHH/SHH.
* IHH/DHH/SHH activates PTCH1/PTCH2 and GAS1 group (GAS1, LRP2, BOC, CDON, 125644138 [GAS1]).
* PTCH1/PTCH2 binds GAS1 group.
* 125625710 [MEGF8] inhibits SMO.
* MGRN1 inhibits SMO.
* MOSMO inhibits SMO.
* EVC/EVC2 binds SMO.
* SMO inhibits PRKACB group.
* SMO binds ARRB2/ARRB1.
* GRK3/GRK2 binds CSNK1A1 group.
* GRK3/GRK2 activates SMO.
* CSNK1A1 group activates SMO by phosphorylation.
* GLI1/GLI2/GLI3 represses expression of GLI1/GLI2/GLI3, PTCH1/PTCH2, HHIP, CCND1/CCND2 and BCL2.
* BTRC/FBXW11 ubiquitinates GLI1/GLI2/GLI3.
* SMURF2/SMURF1 ubiquitinates PTCH1/PTCH2.
* The complex of CUL3 + SPOP/SPOPL ubiquitinates SUFU.
* CUL3 binds SPOP/SPOPL.
* The complex of SPOP/SPOPL + CUL3 ubiquitinates GLI1/GLI2/GLI3.
* GLI1/GLI2/GLI3 induces expression of GLI1/GLI2/GLI3, PTCH1/PTCH2, HHIP, CCND1/CCND2 and BCL2.

Genes
* GRK3 (125623001): beta-adrenergic receptor kinase 2 isoform X1 [K00910; EC 2.7.11.15]
* GRK2 (125638318): beta-adrenergic receptor kinase 1 [K00910; EC 2.7.11.15]
* BCL2 (125632069): apoptosis regulator Bcl-2 [K02161]
* GSK3B (125621702): glycogen synthase kinase-3 beta isoform X1 [K03083; EC 2.7.11.26]
* BTRC (125640567): LOW QUALITY PROTEIN: F-box/WD repeat-containing protein 1A [K03362]
* FBXW11 (125641081): F-box/WD repeat-containing protein 11 isoform X1 [K03362]
* CUL3 (125642156): cullin-3 [K03869]
* 125627801: LOW QUALITY PROTEIN: cAMP-dependent protein kinase catalytic subunit gamma-like [K04345; EC 2.7.11.11]
* 125627827: cAMP-dependent protein kinase catalytic subunit alpha-like isoform X1 [K04345; EC 2.7.11.11]
* 125627830: cAMP-dependent protein kinase catalytic subunit alpha-like [K04345; EC 2.7.11.11]
* 125627831: cAMP-dependent protein kinase catalytic subunit alpha-like isoform X1 [K04345; EC 2.7.11.11]
* PRKACB (125641242): cAMP-dependent protein kinase catalytic subunit beta isoform X1 [K04345; EC 2.7.11.11]
* ARRB2 (125628740): beta-arrestin [K04439]
* ARRB1 (125631677): beta-arrestin [K04439]
* CCND1 (125638229): G1/S-specific cyclin-D1 [K04503]
* SMURF2 (125621068): E3 ubiquitin-protein ligase SMURF2 isoform X1 [K04678; EC 2.3.2.26]
* SMURF1 (125643657): E3 ubiquitin-protein ligase SMURF1 isoform X1 [K04678; EC 2.3.2.26]
* PTCH1 (125636995): patched 1 [K06225]
* SMO (125630605): smoothened homolog [K06226]
* SUFU (125640072): suppressor of fused [K06229]
* GLI3 (125631832): transcriptional activator GLI3 isoform X1 [K06230]
* HHIP (125635366): hedgehog interacting protein [K06231]
* GAS1 (125636948): growth arrest-specific 1 [K06232]
* 125644138: growth arrest-specific 1 [K06232]
* LRP2 (125644756): low density lipoprotein-related protein 2 [K06233]
* GPR161 (125620879): G-protein coupled receptor 161 [K08439]
* CSNK1A1 (125640750): casein kinase I isoform X1 [K08957; EC 2.7.11.1]
* CSNK1G2 (125626987): casein kinase I isoform X1 [K08958; EC 2.7.11.1]
* CSNK1G3 (125636400): casein kinase I isoform X1 [K08958; EC 2.7.11.1]
* CSNK1G1 (125643807): casein kinase I isoform X1 [K08958; EC 2.7.11.1]
* CSNK1D (125620962): casein kinase I isoform X1 [K08959; EC 2.7.11.1]
* CSNK1E (125628735): casein kinase I [K08960; EC 2.7.11.1]
* CCND2 (125623801): G1/S-specific cyclin-D2 [K10151]
* KIF3A (125641913): kinesin family member 3A [K10394]
* SPOP (125626790): speckle-type POZ protein [K10523]
* SPOPL (125645193): speckle-type POZ protein-like isoform X1 [K10523]
* MGRN1 (125643297): E3 ubiquitin-protein ligase MGRN1 isoform X1 [K10604; EC 2.3.2.27]
* PTCH2 (125641510): patched 2 [K11101]
* SHH (125631241): sonic hedgehog [K11988]
* IHH (125644592): indian hedgehog [K11989]
* DHH (125627454): desert hedgehog [K11990]
* GLI1 (125627738): zinc finger protein GLI1 [K16797]
* GLI2 (125645011): zinc finger protein GLI2 [K16798]
* KIF7 (125643921): kinesin family member 7 [K18806]
* EVC (125636181): ellis van creveld syndrome protein 1 [K19605]
* EVC2 (125636180): ellis van creveld syndrome protein 2 [K19608]
* BOC (125621173): brother of CDO [K20020]
* CDON (125625500): cell adhesion molecule-related/down-regulated by oncogenes [K20033]
* MOSMO (125643470): modulator of smoothened protein [K23663]
* 125625710: multipile epidermal growth factor-like domains protein 8 [K23664]
* EFCAB7 (125641759): EF-hand calcium-binding domain-containing protein 7 [K23852]
* IQCE (125643735): IQ domain-contaning protein E [K24677]
* HHAT (125633594): protein-cysteine N-palmitoyltransferase HHAT [K24678; EC 2.3.1.-]
* HHATL (125630815): protein-cysteine N-palmitoyltransferase HHAT-like protein [K24679]
* DISP1 (125633666): protein dispatched homolog 1 isoform X1 [K24680]
* SCUBE2 (125638771): signal peptide, CUB and EGF-like domain-containing protein 2 [K24706]

Name of this pathway: Hedgehog signaling pathway - Caretta caretta (Loggerhead turtle)
KEGG pathway ccay04340
Class: Environmental Information Processing > Signal transduction
